Tetrahydrofolylpolyglutamate biosynthesis in Aspergillus alliaceus

Class: Cofactor biosynthesis. Proteins placed by automatic annotation (unreviewed entries).

Member: tetrahydrofolate synthase (EC 6.3.2.17). Genes: MET7 (ETB97_009614, A0A8H6A8B6)
  (6S)-5,6,7,8-tetrahydrofolyl-(gamma-L-Glu)(n) + L-glutamate + ATP = (6S)-5,6,7,8-tetrahydrofolyl-(gamma-L-Glu)(n+1) + ADP + phosphate + H(+) [RHEA:10580]
Member: dihydrofolate synthase (EC 6.3.2.12). Genes: FOL3 (ETB97_002323, A0A5N7CAK8)
  7,8-dihydropteroate + L-glutamate + ATP = 7,8-dihydrofolate + ADP + phosphate + H(+) [RHEA:23584]
